2-deoxy-D-ribose 1-phosphate degradation in Klebsiella michiganensis KCTC 1686

Class: Carbohydrate degradation. Proteins placed by automatic annotation (unreviewed entries).

Sub-pathway: D-glyceraldehyde 3-phosphate and acetaldehyde from 2-deoxy-alpha-D-ribose 1-phosphate
Step 2 of 2: deoxyribose-phosphate aldolase (EC 4.1.2.4). Genes: deoC (KOX_01970, A0A0H3H3D5), deoC (KOX_10305, A0A0H3H822)
  2-deoxy-D-ribose 5-phosphate = D-glyceraldehyde 3-phosphate + acetaldehyde [RHEA:12821]
